Riboflavin Metabolism in Saccharomyces cerevisiae S288C
Subsystem of iTO977_v1.00_raven (YeastsModels), a genome-scale metabolic model of Saccharomyces cerevisiae S288C. It holds 6 reactions.

1. acid phosphatase, extracellular (secreted)
   FMN -> phosphate + riboflavin  (extracellular)

2. 3,4-Dihydroxy-2-butanone-4-phosphate synthase
   D-ribulose 5-phosphate -> 3,4-dihydroxy-2-butanone 4-phosphate + formate  (cytoplasm)

3. riboflavin synthase
   3,4-dihydroxy-2-butanone 4-phosphate + 4-(1-D-Ribitylamino)-5-aminouracil -> 6,7-dimethyl-8-(1-D-ribityl)lumazine + phosphate  (cytoplasm)

4. 2,5-diamino-6-ribitylamino-4(3H)-pyrimidinone 5'-phosphate deaminase
   2,5-diamino-6-ribitylamino-4(3H)-pyrimidinone 5'-phosphate -> 5-amino-6-(5'-phosphoribitylamino)uracil + NH3  (cytoplasm)

5. FMN reductase
   FMN + NAD(+) -> NADH + Reduced FMN  (cytoplasm)

6. FMN reductase
   FMN + NADP(+) -> NADPH + Reduced FMN  (cytoplasm)